Organism: Punica granatum
Source: MapMan bin assignment (PLAZA 5.0)

Genes assigned to this bin (48):
PGR031G1695, PGR031G3988, PGR083G0901, PGR119G2167, PGR142G3571, PGR042G3348, PGR083G0020, PGR102G3295, PGR044G0646, PGR119G0340, PGR031G1553, PGR083G0903, PGR102G2348, PGR042G0379, PGR083G0459, PGR142G2188, PGR119G0313, PGR031G2806, PGR083G2377, PGR083G0564, PGR102G3350, PGR031G2040, PGR102G2624, PGR142G3216, PGR102G0572,
PGR083G0209, PGR083G2224, PGR083G0990, PGR044G0870, PGR044G0214, PGR031G3435, PGR119G0355, PGR031G0220, PGR083G0166, PGR083G0781, PGR083G0707, PGR119G1361, PGR044G0441, PGR031G0425, PGR142G3204, PGR083G2031, PGR119G0214, PGR083G0591, PGR031G1656, PGR119G1633, PGR044G0527, PGR102G0262, PGR083G2355

MapMan bin: Enzyme classification > EC_2 transferases > EC_2.3 acyltransferase
Identifier: 50.2.3
Parent bin: Enzyme classification > EC_2 transferases
